Glycine biosynthesis in Leptospira weilii str. UI 13098

Class: Amino-acid biosynthesis. Proteins placed by automatic annotation (unreviewed entries).

Sub-pathway: glycine from L-serine
Step 1 of 1: glycine hydroxymethyltransferase (EC 2.1.2.1). Genes: glyA (LEP1GSC108_2056, M6Q715)
  (6R)-5,10-methylene-5,6,7,8-tetrahydrofolate + glycine + H2O = (6S)-5,6,7,8-tetrahydrofolate + L-serine [RHEA:15481]
